Pathway: Mitophagy - animal - Lonchura striata (white-rumped munia)
KEGG pathway lsr04137
Organism: Lonchura striata (white-rumped munia) (Eukaryotes > Animals > Birds > Passeriformes)
Derived from the reference map by orthology, which does not show that the pathway is active here.
Class: Cellular Processes > Transport and catabolism

[Interactions and regulation (reference wiring, genes placed by orthology)]
* AMFR activates the complex of UBA52/RPS27A/UBC + MFN1 group (MFN1, MFN2, RHOT1, RHOT2, FKBP8, TOMM70) by ubiquitination.
* SMURF2/SMURF1 activates the complex of UBA52/RPS27A/UBC + MFN1 group by ubiquitination.
* TRAF2 activates the complex of UBA52/RPS27A/UBC + MFN1 group by ubiquitination.
* MARCHF5 activates the complex of UBA52/RPS27A/UBC + MFN1 group by ubiquitination.
* AMBRA1 activates PINK1 and HUWE1.
* PINK1 activates BCL2L1 by phosphorylation.
* BCL2L1 inhibits PGAM5.
* PGAM5 inhibits FUNDC1 by dephosphorylation.
* FUNDC1 binds GABARAPL2 group (GABARAPL2, GABARAPL1, GABARAP, MAP1LC3C, MAP1LC3B, MAP1LC3A).
* HUWE1 activates the complex of UBA52/RPS27A/UBC + MFN1 group by ubiquitination.
* The complex of PINK1 + TOMM40L/110476307 [TOM40]/110483201 [TOM40] + TOMM70 + TOMM20 + TOMM7 activates SIAH1, ARIH1 and BECN1.
* The complex of PINK1 + TOMM40L/110476307 [TOM40]/110483201 [TOM40] + TOMM70 + TOMM20 + TOMM7 activates PRKN by phosphorylation.
* ARIH1 activates the complex of UBA52/RPS27A/UBC + MFN1 group by ubiquitination.
* SIAH1 activates the complex of UBA52/RPS27A/UBC + MFN1 group by ubiquitination.
* PRKN activates the complex of UBA52/RPS27A/UBC + MFN1 group by ubiquitination.
* PRKN inhibits MFN2.
* MFN2 binds OPA1.
* MUL1/110477411 [MUL1] activates the complex of UBA52/RPS27A/UBC + MFN1 group by ubiquitination.
* TBK1 activates SQSTM1 and OPTN by phosphorylation.
* SQSTM1 binds GABARAPL2 group.
* OPTN binds GABARAPL2 group.
* USP8 activates PRKN.
* USP15 inhibits MFN1 group.
* MFN1 group binds TAX1BP1, SQSTM1, OPTN and NBR1.
* TAX1BP1 binds GABARAPL2 group.
* NBR1 binds GABARAPL2 group.
* USP30 inhibits MFN1 group.
* CSNK2A1/CSNK2A2 inhibits FUNDC1 by phosphorylation.
* SRC inhibits FUNDC1 by phosphorylation.
* ULK1 activates FUNDC1, BNIP3/110468706 [BNIP3] and BNIP3L by phosphorylation.
* BNIP3L binds GABARAPL2 group.
* BNIP3/110468706 [BNIP3] binds GABARAPL2 group.
* EIF2AK3 phosphorylates EIF2S1.
* EIF2S1 activates ATF4.
* ATF4 induces expression of PRKN.
* HRAS group (HRAS, KRAS, NRAS, MRAS, RRAS2) indirectly activates HIF1A.
* HIF1A induces expression of BNIP3/110468706 [BNIP3] and BNIP3L.
* MAPK8/MAPK10/MAPK9 activates JUN by phosphorylation.
* E2F1 induces expression of BNIP3/110468706 [BNIP3].
* RELA represses expression of BNIP3/110468706 [BNIP3].
* BCL2L13 binds GABARAPL2 group.
* FKBP8 binds GABARAPL2 group.
* MUL1/110477411 [MUL1] binds GABARAPL2 group.
* SAMM50 binds GABARAPL2 group.
* PHB2 binds GABARAPL2 group.
* NLRX1 binds GABARAPL2 group.
* MTX3/MTX1/MTX2 binds GABARAPL2 group.
* FOXO3 activates CITED2.
* CITED2 represses expression of BNIP3L.
* SP1 induces expression of BNIP3L.
* TP53 induces expression of BNIP3L.
* RABGEF1 activates RAB5A/RAB5C.
* The complex of MON1A/MON1B + CCZ1 activates RAB7A/RAB7B.
* PRKN indirectly activates MITF.
* FIS1 activates TBC1D15.
* TBC1D15 activates RAB7A/RAB7B.

[Genes]
* AMBRA1 (110472074): activating molecule in BECN1-regulated autophagy protein 1 isoform X1 [K17985]
* PINK1 (110472245): serine/threonine-protein kinase PINK1, mitochondrial [K05688; EC 2.7.11.1]
* TOMM7 (110474572): mitochondrial import receptor subunit TOM7 homolog [K17771]
* 110476307: mitochondrial import receptor subunit TOM40 homolog [K11518]
* TOMM40L (110479058): mitochondrial import receptor subunit TOM40B isoform X1 [K11518]
* 110483201: mitochondrial import receptor subunit TOM40 homolog [K11518]
* TOMM20 (110468872): mitochondrial import receptor subunit TOM20 homolog [K17770]
* TOMM70 (110478701): mitochondrial import receptor subunit TOM70 [K17768]
* PRKN (110477920): E3 ubiquitin-protein ligase parkin [K04556; EC 2.3.2.31]
* MARCHF5 (110473709): E3 ubiquitin-protein ligase MARCHF5 [K10660; EC 2.3.2.27]
* TRAF2 (110472193): TNF receptor-associated factor 2 isoform X1 [K03173; EC 2.3.2.27]
* SMURF2 (110474089): E3 ubiquitin-protein ligase SMURF2 [K04678; EC 2.3.2.26]
* SMURF1 (110481128): E3 ubiquitin-protein ligase SMURF1 isoform X1 [K04678; EC 2.3.2.26]
* AMFR (110473006): E3 ubiquitin-protein ligase AMFR isoform X1 [K10636; EC 2.3.2.36]
* MUL1 (110472246): mitochondrial ubiquitin ligase activator of NFKB 1 isoform X1 [K15688; EC 2.3.2.27]
* 110477411: mitochondrial ubiquitin ligase activator of nfkb 1-A [K15688; EC 2.3.2.27]
* HUWE1 (110480570): E3 ubiquitin-protein ligase HUWE1 [K10592; EC 2.3.2.26]
* SIAH1 (110473525): E3 ubiquitin-protein ligase SIAH1 isoform X1 [K04506; EC 2.3.2.27]
* ARIH1 (110483965): E3 ubiquitin-protein ligase ARIH1 [K11968; EC 2.3.2.31]
* MFN1 (110478033): mitofusin-1 [K21356; EC 3.6.5.-]
* MFN2 (110479718): mitofusin-2 isoform X1 [K06030; EC 3.6.5.-]
* RHOT1 (110474344): mitochondrial Rho GTPase 1 isoform X3 [K07870; EC 3.6.5.-]
* RHOT2 (110470204): mitochondrial Rho GTPase 2 isoform X1 [K07871; EC 3.6.5.-]
* UBA52 (110478475): ubiquitin-ribosomal protein eL40 fusion protein [K02927]
* RPS27A (110474341): ubiquitin-ribosomal protein eS31 fusion protein [K02977]
* UBC (110467687): polyubiquitin-B isoform X1 [K08770]
* TAX1BP1 (110474632): tax1-binding protein 1 isoform X1 [K21347]
* SQSTM1 (110482713): sequestosome-1 isoform X1 [K14381]
* OPTN (110470931): optineurin isoform X1 [K19946]
* NBR1 (110471819): next to BRCA1 gene 1 protein isoform X1 [K17987]
* TBK1 (110479843): serine/threonine-protein kinase TBK1 isoform X1 [K05410; EC 2.7.11.10]
* GABARAPL2 (110468747): gamma-aminobutyric acid receptor-associated protein-like 2 [K08341]
* GABARAPL1 (110475218): gamma-aminobutyric acid receptor-associated protein-like 1 [K08341]
* GABARAP (110482133): gamma-aminobutyric acid receptor-associated protein [K08341]
* MAP1LC3C (110468913): microtubule-associated proteins 1A/1B light chain 3C [K10435]
* MAP1LC3B (110474496): microtubule-associated proteins 1A/1B light chain 3B [K10435]
* MAP1LC3A (110479214): microtubule-associated proteins 1A/1B light chain 3A [K10435]
* BECN1 (110471822): beclin-1 isoform X1 [K08334]
* USP8 (110474259): ubiquitin carboxyl-terminal hydrolase 8 isoform X1 [K11839; EC 3.4.19.12]
* USP15 (110479864): ubiquitin carboxyl-terminal hydrolase 15 isoform X1 [K21343; EC 3.4.19.12]
* USP30 (110478189): ubiquitin carboxyl-terminal hydrolase 30 [K11851; EC 3.4.19.12]
* BCL2L1 (110468992): bcl-2-like protein 1 [K04570]
* PGAM5 (110478088): serine/threonine-protein phosphatase PGAM5, mitochondrial isoform X1 [K15637; EC 3.1.3.16]
* CSNK2A1 (110468988): casein kinase II subunit alpha [K03097; EC 2.7.11.1]
* CSNK2A2 (110476334): casein kinase II subunit alpha' [K03097; EC 2.7.11.1]
* SRC (110469279): proto-oncogene tyrosine-protein kinase Src [K05704; EC 2.7.10.2]
* ULK1 (110478078): serine/threonine-protein kinase ULK1 isoform X1 [K21357; EC 2.7.11.1]
* FUNDC1 (110474876): FUN14 domain-containing protein 1 isoform X1 [K17986]
* 110468706: BCL2/adenovirus E1B 19 kDa protein-interacting protein 3 [K15464]
* BNIP3 (110481461): BCL2/adenovirus E1B 19 kDa protein-interacting protein 3 [K15464]
* BNIP3L (110479194): BCL2/adenovirus E1B 19 kDa protein-interacting protein 3-like [K15465]
* BCL2L13 (110482644): bcl-2-like protein 13 [K15485]
* FKBP8 (110478476): peptidyl-prolyl cis-trans isomerase FKBP8 [K09574; EC 5.2.1.8]
* SAMM50 (110473187): sorting and assembly machinery component 50 homolog [K07277]
* PHB2 (110480847): prohibitin-2 [K17081]
* NLRX1 (110475968): NLR family member X1 [K12653]
* MTX3 (110470999): metaxin-3 isoform X2 [K17776]
* MTX1 (110471492): metaxin-1 [K17776]
* MTX2 (110482873): metaxin-2 isoform X1 [K17776]
* EIF2AK3 (110473310): eukaryotic translation initiation factor 2-alpha kinase 3 [K08860; EC 2.7.11.1]
* EIF2S1 (110473993): eukaryotic translation initiation factor 2 subunit 1 [K03237]
* ATF4 (110483790): cyclic AMP-dependent transcription factor ATF-4 [K04374]
* MAPK8 (110475182): mitogen-activated protein kinase 8 isoform X1 [K04440; EC 2.7.11.24]
* MAPK10 (110480954): mitogen-activated protein kinase 10 isoform X1 [K04440; EC 2.7.11.24]
* MAPK9 (110482776): mitogen-activated protein kinase 9 isoform X1 [K04440; EC 2.7.11.24]
* JUN (110476957): transcription factor Jun [K04448]
* RELA (110478845): transcription factor p65 [K04735]
* HRAS (110484448): GTPase HRas [K02833]
* KRAS (110474885): GTPase KRas isoform X1 [K07827]
* NRAS (110473049): GTPase NRas [K07828]
* MRAS (110468317): ras-related protein M-Ras [K07831]
* RRAS2 (110470110): ras-related protein R-Ras2 [K07830]
* E2F1 (110475930): transcription factor E2F1 [K17454]
* HIF1A (110484111): hypoxia-inducible factor 1-alpha [K08268]
* SP1 (110480534): transcription factor Sp1 [K04684]
* TP53 (110480316): cellular tumor antigen p53 [K04451]
* FOXO3 (110483710): forkhead box protein O3 [K09408]
* CITED2 (110483314): cbp/p300-interacting transactivator 2 [K21361]
* MITF (110481903): microphthalmia-associated transcription factor isoform X1 [K09455]
* RABGEF1 (110481945): rab5 GDP/GTP exchange factor isoform X1 [K20131]
* RAB5A (110474606): ras-related protein Rab-5A [K07887]
* RAB5C (110471846): ras-related protein Rab-5C [K07889]
* MON1A (110469965): vacuolar fusion protein MON1 homolog A isoform X1 [K20195]
* MON1B (110481724): vacuolar fusion protein MON1 homolog B [K20195]
* CCZ1 (110475519): vacuolar fusion protein CCZ1 homolog [K27045]
* RAB7A (110471531): ras-related protein Rab-7a [K07897; EC 3.6.5.2]
* RAB7B (110473080): LOW QUALITY PROTEIN: ras-related protein Rab-7b [K07898]
* TBC1D15 (110469830): TBC1 domain family member 15 isoform X1 [K20168]
* FIS1 (110470724): mitochondrial fission 1 protein [K17969]
* ATG9A (110468355): autophagy-related protein 9A [K17907]
* ATG9B (110475103): LOW QUALITY PROTEIN: autophagy-related protein 9B [K17907]
* OPA1 (110473907): dynamin-like GTPase OPA1, mitochondrial isoform X1 [K17079; EC 3.6.5.5]
* VCP (110484210): transitional endoplasmic reticulum ATPase [K13525]
